L-threonine biosynthesis in Amanita muscaria Koide BX008

Class: Amino-acid biosynthesis. Proteins placed by automatic annotation (unreviewed entries).

Sub-pathway: L-threonine from L-aspartate
Step 2 of 5: aspartate-semialdehyde dehydrogenase (EC 1.2.1.11). Genes: M378DRAFT_130168 (A0A0C2WX82)
  L-aspartate 4-semialdehyde + phosphate + NADP(+) = 4-phospho-L-aspartate + NADPH + H(+) [RHEA:24284]
Step 3 of 5: homoserine dehydrogenase (EC 1.1.1.3). Genes: M378DRAFT_11723 (A0A0C2SLV8), M378DRAFT_125938 (A0A0C2WTX3)
  L-homoserine + NADP(+) = L-aspartate 4-semialdehyde + NADPH + H(+) [RHEA:15761]
Step 4 of 5: homoserine kinase (EC 2.7.1.39). Genes: M378DRAFT_183208 (A0A0C2XM19)
  L-homoserine + ATP = O-phospho-L-homoserine + ADP + H(+) [RHEA:13985]

Not placed at a step:
Other members. Genes: M378DRAFT_158158 (A0A0C2XHE0)
